Organism: Folsomia candida. Proteins placed by automatic annotation (unreviewed entries).

Member: tetrahydrofolate synthase (EC 6.3.2.17). Genes: Fcan01_08134 (A0A226EGS9)
  (6S)-5,6,7,8-tetrahydrofolyl-(gamma-L-Glu)(n) + L-glutamate + ATP = (6S)-5,6,7,8-tetrahydrofolyl-(gamma-L-Glu)(n+1) + ADP + phosphate + H(+) [RHEA:10580]

Pathway: tetrahydrofolylpolyglutamate biosynthesis (cofactor biosynthesis) in Folsomia candida.
